GDP-L-fucose biosynthesis via de novo pathway in Nautilia profundicola AmH

Class: Nucleotide-sugar biosynthesis. Proteins placed by automatic annotation (unreviewed entries).

Sub-pathway: GDP-L-fucose from GDP-alpha-D-mannose
Step 2 of 2: GDP-L-fucose synthase (EC 1.1.1.271). Genes: fcl (NAMH_1667, B9L6Q9)
  GDP-beta-L-fucose + NADP(+) = GDP-4-dehydro-alpha-D-rhamnose + NADPH + H(+) [RHEA:18885]
